Gut microbiome atlas model msp_1210: genome-scale metabolic model of unclassified Clostridiales 1 (metagenomic species pangenome msp_1210)
An automatically built model of a metagenomic species pangenome from the Human Gut Microbiome Atlas. It has no gene rules.

The model has 1172 reactions, 1193 metabolites and 0 genes. Metabolites by compartment: cytosol 1060, boundary 132, extracellularC 1.
The model file names no subsystems; reactions are grouped by the subsystem or pathway that their identifiers have in BiGG, VMH, KEGG or MetaCyc, so a group may be only a fragment of its pathway.

Subsystems (reactions, genes):
- Reactions with no subsystem: 352, 0
- Transport: 143, 0
- Exchange and demand reactions: 125, 0
- Purine metabolism: 48, 0
- Pyrimidine metabolism: 36, 0
- Cysteine and methionine metabolism: 27, 0
- Aminoacyl-tRNA biosynthesis: 18, 0
- Galactose metabolism: 17, 0
- Terpenoid backbone biosynthesis: 16, 0
- Nicotinate and nicotinamide metabolism: 15, 0
- Glycolysis / Gluconeogenesis: 14, 0
- Lysine biosynthesis: 13, 0
- Fatty acid biosynthesis: 13, 0
- One carbon pool by folate: 13, 0
- Porphyrin and chlorophyll metabolism: 12, 0
- Glycerolipid metabolism: 12, 0
- Glycine, serine and threonine metabolism: 11, 0
- Phenylalanine, tyrosine and tryptophan biosynthesis: 11, 0
- Pentose phosphate pathway: 11, 0
- Starch and sucrose metabolism: 10, 0
- Alanine, aspartate and glutamate metabolism: 10, 0
- Glycerophospholipid metabolism: 10, 0
- Pantothenate and CoA biosynthesis: 9, 0
- Amino sugar and nucleotide sugar metabolism: 9, 0
- Folate biosynthesis: 9, 0
- Thiamine metabolism: 9, 0
- Drug metabolism - other enzymes: 9, 0
- Arginine and proline metabolism: 8, 0
- Ubiquinone and other terpenoid-quinone biosynthesis: 8, 0
- Peptidoglycan biosynthesis: 8, 0
- Phenylalanine metabolism: 7, 0
- Glyoxylate and dicarboxylate metabolism: 7, 0
- Valine, leucine and isoleucine biosynthesis: 7, 0
- Benzoate degradation: 7, 0
- Pyruvate metabolism: 6, 0
- Citrate cycle (TCA cycle): 5, 0
- Fructose and mannose metabolism: 5, 0
- Propanoate metabolism: 5, 0
- Butanoate metabolism: 5, 0
- Sphingolipid metabolism: 5, 0
- Methane metabolism: 4, 0
- Nitrogen metabolism: 4, 0
- Pentose and glucuronate interconversions: 4, 0
- Sulfur metabolism: 4, 0
- Tryptophan metabolism: 4, 0
- Inositol phosphate metabolism: 4, 0
- Vitamin B6 metabolism: 3, 0
- Taurine and hypotaurine metabolism: 3, 0
- D-Glutamine and D-glutamate metabolism: 3, 0
- Glutathione metabolism: 3, 0
- Histidine metabolism: 3, 0
- Fatty Acid Degradation: 3, 0
- Lipopolysaccharide biosynthesis: 3, 0
- alpha-Linolenic acid metabolism: 3, 0
- Riboflavin metabolism: 2, 0
- Streptomycin biosynthesis: 2, 0
- D-Alanine metabolism: 2, 0
- Synthesis and degradation of ketone bodies: 2, 0
- Lysine degradation: 2, 0
- Carbon fixation in photosynthetic organisms: 2, 0
- Biotin metabolism: 2, 0
- Valine, leucine and isoleucine degradation: 2, 0
- Cyanoamino acid metabolism: 2, 0
- Selenocompound metabolism: 2, 0
- Naphthalene degradation: 2, 0
- Ether lipid metabolism: 2, 0
- Chloroalkane and chloroalkene degradation: 2, 0
- (aminomethyl)phosphonate degradation: 1, 0
- pyruvate fermentation to acetate and lactate I: 1, 0
- superoxide radicals degradation: 1, 0
- superpathway of chorismate metabolism: 1, 0
- S-methyl-5-thio-alpha-D-ribose 1-phosphate degradation II: 1, 0
- pentose phosphate pathway (oxidative branch) I: 1, 0
- choline-O-sulfate degradation: 1, 0
- Toluene degradation: 1, 0
- sedoheptulose bisphosphate bypass: 1, 0
- L-lysine biosynthesis I: 1, 0
- Aminobenzoate degradation: 1, 0
- methylglyoxal degradation VI: 1, 0
- superpathway of seleno-compound metabolism: 1, 0
- Steroid hormone biosynthesis: 1, 0
- D-Arginine and D-ornithine metabolism: 1, 0
- lactose degradation II: 1, 0
- Tyrosine metabolism: 1, 0
- Phenylpropanoid biosynthesis: 1, 0
- Chlorocyclohexane and chlorobenzene degradation: 1, 0
- Styrene degradation: 1, 0
- Xylene degradation: 1, 0
- Biosynthesis of ansamycins: 1, 0
- long-chain fatty acid activation: 1, 0
- S-adenosyl-L-methionine cycle I: 1, 0
- Glycosphingolipid biosynthesis - ganglio series: 1, 0
- UREA CYCLE: 1, 0
- Ascorbate and aldarate metabolism: 1, 0
- Biosynthesis of unsaturated fatty acids: 1, 0
- superpathway of cytosolic glycolysis (plants), pyruvate dehydrogenase and TCA cycle: 1, 0
- superpathway of phospholipid biosynthesis I (bacteria): 1, 0
- Flavone and flavonol biosynthesis: 1, 0
- ATP biosynthesis: 1, 0
- L-leucine degradation I: 1, 0

Biomass reaction Biomass_Bacteria: 54.613 H2O + 59.98 ATP + 0.001787 NAD + 4.5e-05 NADH + 0.000335 NADPH + 0.000112 NADP + 0.000168 CoA + 0.01128 NH3 + 0.000223 FAD + 0.000223 Pyridoxal phosphate + 0.000223 S-Adenosyl-L-methionine + 0.000279 Acetyl-CoA + 0.2557 L-Glutamate + 0.000223 Heme + 0.003008 Mn2+ + 0.5953 Glycine + 0.003008 Zn2+ + 0.4991 L-Alanine + 0.2091 GTP + 0.3334 L-Lysine + 0.2342 L-Aspartate + 0.000223 GSH + 0.00376 Sulfate + 0.2874 L-Arginine + 0.1298 CTP + 0.2557 L-Glutamine + 0.2097 L-Serine + 0.000223 TPP + 0.003008 Cu2+ + 0.1493 L-Methionine + 0.1401 UTP + 0.004512 Ca2+ + 0.05523 L-Tryptophan + 0.18 L-Phenylalanine + 0.134 L-Tyrosine + 3.1e-05 Malonyl-CoA + 9.8e-05 Succinyl-CoA + 0.08899 L-Cysteine + 0.000223 Tetrahydrofolate + 0.004512 Cl- + 0.4378 L-Leucine + 0.02481 dATP + 0.03327 Putrescine + 0.0921 L-Histidine + 0.000223 5-10-Methylenetetrahydrofolate + 0.2148 L-Proline + 0.2342 L-Asparagine + 0.003008 Co2+ + 0.4119 L-Valine + 0.2465 L-Threonine + 0.000223 10-Formyltetrahydrofolate + 0.000223 Chorismate + 0.000223 Riboflavin + 0.02561 dGTP + 0.007519 Mg + 0.006744 Spermidine + 0.2823 L-Isoleucine + 0.000223 5-Methyltetrahydrofolate + 0.02561 dCTP + 0.02481 TTP + 0.000223 Siroheme + 5.5e-05 Bactoprenyl diphosphate + 0.006767 Fe2+ + 0.006767 fe3 + 0.001345 two linked disacharide tripeptide murein units (uncrosslinked, middle of chain) + 0.000605 two disacharide linked murein units, tripeptide crosslinked tetrapeptide (A2pm->D-ala) (middle of chain) + 0.005381 two linked disacharide tetrapeptide murein units (uncrosslinked, middle of chain) + 0.005448 two disacharide linked murein units, tetrapeptide corsslinked tetrapeptide (A2pm->D-ala) (middle of chain) + 0.000673 three disacharide linked murein units (tetrapeptide crosslinked tetrapeptide (A2pm->D-ala) & tetrapeptide corsslinked tetrapeptide (A2pm->D-ala)) (middle of chain) => 59.81 ADP + 58.8062 Phosphate + 0.7498 PPi + 59.81 H+ + Biomass